Pathway: Chloroalkane and chloroalkene degradation - Corynebacterium felinum
KEGG pathway cfeu00625
Organism: Corynebacterium felinum (Prokaryotes > Bacteria > Actinomycetota > Corynebacterium)
Projected from a reference pathway through KEGG orthologs, so not all of it need apply to this organism.
Class: Metabolism > Xenobiotics biodegradation and metabolism

Reactions
  trans-3-Chloro-2-propene-1-ol => trans-3-Chloroallyl aldehyde. trans-3-Chloro-2-propene-1-ol + NAD+ <=> trans-3-Chloroallyl aldehyde + NADH + H+ (R05233, EC 1.1.1.1). Catalysed by alcohol dehydrogenase, propanol-preferring: adh (CFELI_12705).
  cis-3-Chloro-2-propene-1-ol => cis-3-Chloroallyl aldehyde. cis-3-Chloro-2-propene-1-ol + NAD+ <=> cis-3-Chloroallyl aldehyde + NADH + H+ (R05234, EC 1.1.1.1). Catalysed by alcohol dehydrogenase, propanol-preferring: adh.
